Arginine biosynthesis - Peribacillus sp. R9-11
KEGG pathway peri00220
Organism: Peribacillus sp. R9-11 (Prokaryotes > Bacteria > Bacilli > Peribacillus)
Projected from a reference pathway through KEGG orthologs, so not all of it need apply to this organism.
Class: Metabolism > Amino acid metabolism

Ornithine biosynthesis, glutamate => ornithine (module M00028, complete in this genome):
1. L-Glutamate => N-Acetyl-L-glutamate. Acetyl-CoA + L-Glutamate <=> CoA + N-Acetyl-L-glutamate (R00259, EC 2.3.1.1). Catalysed by amino-acid N-acetyltransferase: RE409_11075; glutamate N-acetyltransferase / amino-acid N-acetyltransferase: argJ (RE409_06765).
2. N-Acetyl-L-glutamate => N-Acetyl-L-glutamate 5-phosphate. ATP + N-Acetyl-L-glutamate <=> ADP + N-Acetyl-L-glutamate 5-phosphate (R02649, EC 2.7.2.8). Catalysed by acetylglutamate kinase: argB (RE409_06770).
3. N-Acetyl-L-glutamate 5-phosphate => N-Acetyl-L-glutamate 5-semialdehyde. N-Acetyl-L-glutamate 5-semialdehyde + Orthophosphate + NADP+ <=> N-Acetyl-L-glutamate 5-phosphate + NADPH + H+ (R03443, EC 1.2.1.38). Catalysed by N-acetyl-gamma-glutamyl-phosphate reductase: argC (RE409_06760).
4. N-Acetyl-L-glutamate 5-semialdehyde => N-Acetylornithine. N-Acetylornithine + 2-Oxoglutarate <=> N-Acetyl-L-glutamate 5-semialdehyde + L-Glutamate (R02283, EC 2.6.1.11). Catalysed by acetylornithine/N-succinyldiaminopimelate aminotransferase: RE409_06775.
5. N-Acetylornithine => L-Ornithine. N-Acetylornithine + H2O <=> Acetate + L-Ornithine (R00669, EC 3.5.1.16). Catalysed by acetylornithine deacetylase: RE409_16750, RE409_22325. Alternatively: N-Acetylornithine + L-Glutamate <=> L-Ornithine + N-Acetyl-L-glutamate (R02282, EC 2.3.1.35). Catalysed by glutamate N-acetyltransferase / amino-acid N-acetyltransferase: argJ.

Arginine biosynthesis, ornithine => arginine (module M00844, complete in this genome):
1. Carbamoyl phosphate + L-Ornithine => L-Citrulline. Carbamoyl phosphate + L-Ornithine <=> Orthophosphate + L-Citrulline (R01398, EC 2.1.3.3). Catalysed by ornithine carbamoyltransferase: argF (RE409_06790).
2. L-Citrulline + L-Aspartate => N-(L-Arginino)succinate. ATP + L-Citrulline + L-Aspartate <=> AMP + Diphosphate + N-(L-Arginino)succinate (R01954, EC 6.3.4.5). Catalysed by argininosuccinate synthase: RE409_20850.
3. N-(L-Arginino)succinate => L-Arginine + Fumarate. N-(L-Arginino)succinate <=> Fumarate + L-Arginine (R01086, EC 4.3.2.1). Catalysed by argininosuccinate lyase: argH (RE409_03015), argH (RE409_20845).

Ornithine-ammonia cycle (module M00978, partly present):
1. Ammonia => L-Glutamine. ATP + L-Glutamate + Ammonia <=> ADP + Orthophosphate + L-Glutamine (R00253, EC 6.3.1.2). Catalysed by glutamine synthetase: glnA (RE409_09415), RE409_14485.
2. L-Glutamine => Carbamoyl phosphate. 2 ATP + L-Glutamine + HCO3- + H2O <=> 2 ADP + Orthophosphate + L-Glutamate + Carbamoyl phosphate (R00575, EC 6.3.5.5). Catalysed by carbamoyl-phosphate synthase large subunit: RE409_06785, carB (RE409_08430); carbamoyl-phosphate synthase small subunit: RE409_06780, RE409_08425.
3. Carbamoyl phosphate => L-Citrulline. Reaction R01398 (argF), as in step 1 of module M00844.
4. L-Citrulline => N-(L-Arginino)succinate. Reaction R01954 (RE409_20850), as in step 2 of module M00844.
5. N-(L-Arginino)succinate => L-Arginine. Reaction R01086 (argH), as in step 3 of module M00844.
6. L-Arginine => CO2 + Ammonia. Reaction R13308. No gene is listed for this step.

Further reactions:
- N-Acetyl-L-citrulline => L-Citrulline. N-Acetyl-L-citrulline + H2O <=> Acetate + L-Citrulline (R09107, EC 3.5.1.16). Catalysed by acetylornithine deacetylase: RE409_16750, RE409_22325.
- L-Arginine => L-Ornithine + Urea. L-Arginine + H2O <=> L-Ornithine + Urea (R00551, EC 3.5.3.1). Catalysed by arginase: rocF (RE409_01060), rocF (RE409_15235).
- L-Glutamate <=> Ammonia. L-Glutamate + NAD+ + H2O <=> 2-Oxoglutarate + Ammonia + NADH + H+ (R00243, EC 1.4.1.2, 1.4.1.3). Catalysed by glutamate dehydrogenase: RE409_11355, RE409_11980, RE409_18075, RE409_21820; glutamate dehydrogenase (NAD(P)+): RE409_17505.
- L-Glutamate <=> Ammonia. L-Glutamate + NADP+ + H2O <=> 2-Oxoglutarate + Ammonia + NADPH + H+ (R00248, EC 1.4.1.3, 1.4.1.4). Catalysed by glutamate dehydrogenase (NAD(P)+): RE409_17505; glutamate dehydrogenase (NADP+): gdhA (RE409_27410).
- L-Arginine <=> L-Citrulline. 2 L-Arginine + 3 Reduced flavodoxin + 4 Oxygen <=> 2 L-Citrulline + 2 Nitric oxide + 3 Oxidized flavodoxin + 4 H2O (R11711, EC 1.14.14.47). Catalysed by nitric-oxide synthase, bacterial: RE409_16210.
- L-Glutamine => Ammonia. L-Glutamine + H2O <=> L-Glutamate + Ammonia (R00256, EC 3.5.1.2, 6.3.5.5). Catalysed by glutaminase: glsA (RE409_03810), RE409_05020; carbamoyl-phosphate synthase large subunit: RE409_06785, carB; carbamoyl-phosphate synthase small subunit: RE409_06780, RE409_08425; phosphoribosylformylglycinamidine synthase subunit PurQ / glutaminase: purQ (RE409_02015).
- Urea => Ammonia + HCO3-. Urea + 2 H2O <=> HCO3- + 2 Ammonia (R13420, EC 3.5.1.5). Catalysed by urease subunit alpha: ureC (RE409_06265), ureC (RE409_26675), ureC (RE409_27755); urease subunit beta: RE409_06260, RE409_26670, RE409_27760; urease subunit gamma: RE409_06255, RE409_26665, RE409_27765.
- 2-Oxoglutarate => L-Glutamate. L-Aspartate + 2-Oxoglutarate <=> Oxaloacetate + L-Glutamate (R00355, EC 2.6.1.1). Catalysed by aspartate aminotransferase: RE409_17780.

Modules complete in this genome:
- Ornithine biosynthesis, glutamate => ornithine (M00028)
- Arginine biosynthesis, ornithine => arginine (M00844)
